Organism: Mus musculus
Source: Rat Genome Database disease ontology annotations
Evidence codes: ISO sequence orthology

Genes annotated directly (1):
- Slc9a6 (solute carrier family 9 (sodium/hydrogen exchanger), member 6): ISO from ClinVar; ISO from OMIM

Disease: X-linked female-restricted neurodegenerative disorder with Parkinsonism and cognitive impairment
A Parkinsonism that occurs in females characterized by progressive parkinsonism movement abnormalities associated with variable cognitive impairment and/or psychiatric abnormalities that has material basis in heterozygous mutation in the SLC9A6 gene on chromosome Xq26.
Identifier: DOID:0070827
Synonyms: NDPACX; neurodegenerative disorder, X-linked, female-restricted, with parkinsonism and cognitive impairment
Parent terms: is a X-linked dominant disease; is a Parkinsonism; is a neurodegenerative disease; is a cognitive disorder
